Succinyl-CoA degradation in Ignelater luminosus

Class: Ketone metabolism. Proteins placed by automatic annotation (unreviewed entries).

Sub-pathway: acetoacetyl-CoA from succinyl-CoA
Step 1 of 1: 3-oxoacid CoA-transferase (EC 2.8.3.5). Genes: ILUMI_26660 (A0A8K0C695)
  a 3-oxo acid + succinyl-CoA = a 3-oxoacyl-CoA + succinate [RHEA:24564]
